Pyridoxal 5'-phosphate salvage in Acromyrmex charruanus

Class: Cofactor metabolism. Proteins placed by automatic annotation (unreviewed entries).

Sub-pathway: pyridoxal 5'-phosphate from pyridoxal
Step 1 of 1: pyridoxal kinase (EC 2.7.1.35). Genes: Pdxk (G6Z76_0012201, A0A836G9G1)
  pyridoxal + ATP = pyridoxal 5'-phosphate + ADP + H(+) [RHEA:10224]
  pyridoxine + ATP = pyridoxine 5'-phosphate + ADP + H(+) [RHEA:25108]
  pyridoxamine + ATP = pyridoxamine 5'-phosphate + ADP + H(+) [RHEA:25104]

Not placed at a step:
Other members. Genes: Pnpo_0 (G6Z76_0000253, A0A836FNZ3), Pnpo_1 (G6Z76_0010859, A0A836FTB4)
